A KEGG organism pathway
Organism: Corynebacterium jamesii (Prokaryotes > Bacteria > Actinomycetota > Corynebacterium)
Projected from a reference pathway through KEGG orthologs, so not all of it need apply to this organism.
Only part of this genome's gene assignments is listed here.

[Genes]
  polA (ACKFRT_04180): DNA polymerase I [K02335; EC 2.7.7.7]

Name of this pathway: DNA replication - Corynebacterium jamesii
KEGG pathway cjam03030
Class: Genetic Information Processing > Replication and repair
